# Vang02g02830 targets

Organism: Vigna angularis
Source: PlantRegMap
Method: promoter motif matches that lie in conserved elements or pass the FunTFBS conservation filter

Targets with a functional binding site (FunTFBS) (7):
Vang0045ss00160, Vang0114s00570, Vang05g05980, Vang06g04450, Vang06g12560, Vang07g00320, Vang08g00820

Targets with a motif in a conserved element (29):
Vang02g06040, Vang02g01610, Vang06g01190, Vang02g03140, Vang0026ss00270, Vang0162s00140, Vang05g04250, Vang03g15440, Vang04g06080, Vang07g04210, Vang06g16170, Vang06g08340, Vang05g01120, Vang09g01640, Vang0071ss00350, Vang0197s00160, Vang06g11580, Vang04g15210, Vang06g13500, Vang03g15050, Vang06g06380, Vang06g16380, Vang07g04820, Vang08g00200, Vang10g01030,
Vang0030ss00140, Vang0002ss01450, Vang11g11300, Vang11g08820
